Protein homeostasis > proteolysis > serine-type peptidase activities > S49-class plastidial protease (SppA)
Coffea canephora, MapMan bin assignment (PLAZA 5.0)

Identifier: 19.4.2.5
Parent bin: Protein homeostasis > proteolysis > serine-type peptidase activities

Genes assigned to this bin (1):
- Cc04_g07970
